# D-Amino acid metabolism - Rickettsia philipii
KEGG pathway rph00470
Organism: Rickettsia philipii (Prokaryotes > Bacteria > Alphaproteobacteria > Rickettsia)
Projected from a reference pathway through KEGG orthologs, so not all of it need apply to this organism.
Class: Metabolism > Metabolism of other amino acids

## Reactions
* L-Alanine <=> D-Alanine (R00401, EC 5.1.1.1). Catalysed by alanine racemase: alr (RSA_00695).
* D-Alanine => D-Alanyl-D-alanine. ATP + 2 D-Alanine <=> ADP + Orthophosphate + D-Alanyl-D-alanine (R01150, EC 6.3.2.4). Catalysed by D-alanine-D-alanine ligase: ddl (RSA_01850).
* D-Glutamate => UDP-N-acetylmuramoyl-L-alanyl-D-glutamate. ATP + UDP-N-acetylmuramoyl-L-alanine + D-Glutamate <=> ADP + Orthophosphate + UDP-N-acetylmuramoyl-L-alanyl-D-glutamate (R02783, EC 6.3.2.9). Catalysed by UDP-N-acetylmuramoylalanine--D-glutamate ligase: murD (RSA_03100).
* LL-2,6-Diaminoheptanedioate <=> meso-2,6-Diaminoheptanedioate (R02735, EC 5.1.1.7). Catalysed by diaminopimelate epimerase: dapF (RSA_03210).
